Biosynthesis of vancomycin group antibiotics - Loktanella salsilacus
KEGG pathway lsal01055
Organism: Loktanella salsilacus (Prokaryotes > Bacteria > Alphaproteobacteria > Loktanella)
Derived from the reference map by orthology, which does not show that the pathway is active here.
Class: Metabolism > Metabolism of terpenoids and polyketides

Reactions:
dTDP-glucose => dTDP-4-oxo-6-deoxy-D-glucose. dTDP-glucose <=> dTDP-4-oxo-6-deoxy-D-glucose + H2O (R06513, EC 4.2.1.46). Catalysed by dTDP-glucose 4,6-dehydratase: rfbB (KBK07_16010).
(S)-4-Hydroxymandelate => 4-Hydroxyphenylglyoxylate. (S)-4-Hydroxymandelate + Oxygen <=> 4-Hydroxyphenylglyoxylate + Hydrogen peroxide (R06633, EC 1.1.3.46). Catalysed by 4-hydroxymandelate oxidase: KBK07_09835.
